A KEGG organism pathway
Organism: Anomalospiza imberbis (cuckoo-finch) (Eukaryotes > Animals > Birds > Passeriformes)
The steps and any description are KEGG's general ones. This genome's genes are matched to them by orthology.
Only part of this genome's gene assignments is listed here.

Reaction sequence 1 (genes listed for only part of it)
1) C22970 => C22971. C22970 + H2O <=> C22971 + Hexadecanoic acid (R13398, EC 3.-.-.-). Catalysed by GPI inositol-deacylase: PGAP1 (137477346).
2) C22971 => C22963. C22971 + H2O <=> C22963 + Ethanolamine phosphate (R13399, EC 3.1.-.-). Catalysed by ethanolamine phosphate phosphodiesterase: MPPE1 (137475380).
3) C22963 => C22964. C22963 + H2O <=> C22964 + Unsaturated fatty acid (R13394, EC 3.1.1.-). Catalysed by post-GPI attachment to proteins factor 3: PGAP3 (137486759).
4) C22964 => C22965. Reaction R13396.

Further reactions
1-Phosphatidyl-D-myo-inositol => (GlcNAc)1 (Ino-P)1. UDP-N-acetyl-D-glucosamine + 1-Phosphatidyl-D-myo-inositol <=> UDP + G00143 (R05916, EC 2.4.1.198). Catalysed by phosphatidylinositol N-acetylglucosaminyltransferase subunit A: PIGA (137468359); phosphatidylinositol N-acetylglucosaminyltransferase subunit H: PIGH (137475657); phosphatidylinositol N-acetylglucosaminyltransferase subunit C: PIGC (137479063); phosphatidylinositol N-acetylglucosaminyltransferase subunit Q: PIGQ (137483421); phosphatidylinositol N-acetylglucosaminyltransferase subunit P: PIGP (137468141); dolichol phosphate-mannose biosynthesis regulatory protein: DPM2 (137486262).
(GlcNAc)1 (Ino-P)1 => (GlcN)1 (Ino-P)1. G00143 + H2O <=> G00144 + Acetate (R05917, EC 3.5.1.89). Catalysed by N-acetylglucosaminylphosphatidylinositol deacetylase: PIGL (137485826).
(GlcN)1 (Ino(acyl)-P)1 (Man)1 <=> (GlcN)1 (Ino(acyl)-P)1 (Man)2. G00146 + Dolichyl phosphate D-mannose <=> G13128 + Dolichyl phosphate (R12350, EC 2.4.1.-). Catalysed by GPI mannosyltransferase 2: PIGV (137462324).
(GlcN)1 (Ino(acyl)-P)1 (Man)2 <=> (GlcN)1 (Ino(acyl)-P)1 (Man)2 (EtN)1 (P)1. G13128 + Phosphatidylethanolamine <=> G00148 + 1,2-Diacyl-sn-glycerol (R12351, EC 2.7.-.-). Catalysed by GPI ethanolamine phosphate transferase 1: PIGN (137478118).
(GlcN)1 (Ino(acyl)-P)1 (Man)3 (EtN)1 (P)1 => (GlcN)1 (Ino(acyl)-P)1 (Man)3 (EtN)2 (P)2. Phosphatidylethanolamine + G00149 <=> 1,2-Diacyl-sn-glycerol + G13044 (R08107, EC 2.7.-.-). Catalysed by GPI ethanolamine phosphate transferase 2/3 subunit F: PIGF (137471501).
(GlcN)1 (Ino(acyl)-P)1 (Man)3 (EtN)2 (P)2 => (GlcN)1 (Ino(acyl)-P)1 (Man)3 (EtN)3 (P)3. Phosphatidylethanolamine + G13044 <=> 1,2-Diacyl-sn-glycerol + G13152 (R12702, EC 2.7.-.-). Catalysed by GPI ethanolamine phosphate transferase 2/3 subunit F: PIGF; ethanolamine phosphate transferase 2 subunit G: PIGG (137464777).
Dolichyl phosphate D-mannose + (GlcN)1 (Ino(acyl)-P)1 (Man)3 (EtN)1 (P)1 => (GlcN)1 (Ino(acyl)-P)1 (Man)4 (EtN)1 (P)1. Dolichyl phosphate D-mannose + G00149 <=> Dolichyl phosphate + G00140 (R07129, EC 2.4.1.-). Catalysed by GPI mannosyltransferase 4: PIGZ (137479969).
(GlcN)1 (Ino(acyl)-P)1 (Man)4 (EtN)1 (P)1 + Phosphatidylethanolamine => (GlcN)1 (Ino(acyl)-P)1 (Man)4 (EtN)2 (P)2. Phosphatidylethanolamine + G00140 <=> 1,2-Diacyl-sn-glycerol + G00141 (R05923, EC 2.7.-.-). Catalysed by GPI ethanolamine phosphate transferase 2/3 subunit F: PIGF.
(GlcN)1 (Ino(acyl)-P)1 (Man)4 (EtN)2 (P)2 + Phosphatidylethanolamine => (GlcN)1 (Ino(acyl)-P)1 (Man)4 (EtN)3 (P)3. Phosphatidylethanolamine + G00141 <=> 1,2-Diacyl-sn-glycerol + G00151 (R05924, EC 2.7.-.-). Catalysed by GPI ethanolamine phosphate transferase 2/3 subunit F: PIGF; ethanolamine phosphate transferase 2 subunit G: PIGG.
C22972 => Hexadecanoic acid + C22966. C22972 + H2O <=> C22966 + Hexadecanoic acid (R12687, EC 3.-.-.-). Catalysed by GPI inositol-deacylase: PGAP1.
C22966 => C22967. C22966 + H2O <=> C22967 + Unsaturated fatty acid (R13395, EC 3.1.1.-). Catalysed by post-GPI attachment to proteins factor 3: PGAP3.

Other genes on the map
PIGK (137479504): GPI-anchor transamidase subunit K [K05290]
PIGS (137485768): GPI-anchor transamidase subunit S [K05291]
PIGT (137484025): GPI-anchor transamidase subunit T [K05292]

Name of this pathway: Glycosylphosphatidylinositol (GPI)-anchor biosynthesis - Anomalospiza imberbis (cuckoo-finch)
KEGG pathway aib00563
Class: Metabolism > Glycan biosynthesis and metabolism
